GMP biosynthesis in Pseudooceanicola nitratireducens

Class: Purine metabolism. Proteins placed by automatic annotation (unreviewed entries).

Sub-pathway: GMP from XMP (L-Gln route)
Step 1 of 1: GMP synthase (glutamine-hydrolyzing) (EC 6.3.5.2). Genes: guaA (SAMN05421762_1980, A0A1I1LIZ0)
  XMP + L-glutamine + ATP + H2O = GMP + L-glutamate + AMP + diphosphate + 2 H(+) [RHEA:11680]
